Clusters of the STRING functional association network
Organism: Bacteroides ovatus
Each line gives the genes, then the name.

rpsP, rpsO, rplM, rpsI, rpsB -> Small ribosomal subunit, and Structural constituent of ribosome
ALJ45454.1, kpsU, kdsC, ALJ46846.1, ALJ46855.1, ALJ47030.1, lpxK, waaA, kdsD, lpxA_1, pdxB, ALJ48101.1, ALJ48102.1, ALJ48103.1, rfaQ, ALJ48105.1, lpxH, lptB, mlaE, metN, lpxB, lpxA_2, lpxC, lpxD, kdsA -> Lipopolysaccharide biosynthesis, and Phospholipid transport
ALJ45454.1, kpsU, kdsC, ALJ46846.1, ALJ46855.1, ALJ47030.1, lpxK, waaA, kdsD, lpxA_1, lpxH, lptB, mlaE, metN, lpxB, lpxA_2, lpxC, lpxD, kdsA -> Lipopolysaccharide biosynthesis, and Phospholipid transport
kpsU, kdsC, ALJ46855.1, lpxK, waaA, kdsD, lpxA_1, lpxH, lpxB, lpxA_2, lpxC, lpxD, kdsA -> Lipopolysaccharide biosynthesis
lpxA_1, lpxH, lpxB, lpxA_2, lpxC, lpxD -> Lipid A biosynthesis
ALJ45454.1, ALJ46846.1, ALJ47030.1, lptB, mlaE, metN -> Phospholipid transport, and Permease LptG/LptF-related
pdxB, ALJ48101.1, ALJ48102.1, ALJ48103.1, rfaQ, ALJ48105.1 -> Mixed, incl. Glycosyl transferase, family 9, and Protein kinase-like domain superfamily
msbA, pgdA_2, ykoT, ALJ48129.1, ltaS1 -> Mixed, incl. GtrA-like protein, and NodB homology domain
isiB, mgtB, ALJ45531.1, fldA, ALJ45884.1, bepR, ALJ45893.1, irtA, ywqN, ALJ46089.1, virF_1, ALJ46091.1, ydhP_2, ALJ46093.1, nfrA2_2, ALJ46884.1, aqpZ, ALJ47304.1, rd, yoaB, ribF, ALJ47311.1, gpr, exsA_2, cytR, fdh, ALJ48317.1, fucP_5, yjmD_1, ALJ49289.1, yjmD_2, ALJ49328.1, aqpZ2 -> Mixed, incl. FMN, and NADP-dependent oxidoreductase domain
isiB, ALJ45531.1, fldA, ALJ45884.1, bepR, ALJ45893.1, irtA, ALJ46884.1, aqpZ, gpr, cytR, fdh, ALJ48317.1, fucP_5, yjmD_1, yjmD_2, ALJ49328.1, aqpZ2 -> Mixed, incl. Ascorbate and aldarate metabolism, and Aquaporin-like
ALJ45531.1, ALJ46884.1, aqpZ, gpr, cytR, fdh, ALJ48317.1, fucP_5, yjmD_1, aqpZ2 -> Mixed, incl. Ascorbate and aldarate metabolism, and Aquaporin-like
cytR, fdh, ALJ48317.1, fucP_5, yjmD_1 -> Ascorbate and aldarate metabolism, and L-fucose-proton symporter FucP
ALJ45531.1, ALJ46884.1, aqpZ, gpr, aqpZ2 -> Aquaporin-like, and NADP-dependent oxidoreductase domain
bepR, ALJ45893.1, irtA, yjmD_2, ALJ49328.1 -> Type 1 protein exporter, and Phosphotyrosine protein phosphatase I
mgtB, ywqN, ALJ46089.1, virF_1, ALJ46091.1, ydhP_2, ALJ46093.1, nfrA2_2, ALJ47304.1, rd, yoaB, ribF, ALJ47311.1, exsA_2, ALJ49289.1 -> Mixed, incl. Calcium ion transport, and Riboflavin metabolism
nfrA2_2, ALJ47304.1, rd, yoaB, ribF, ALJ47311.1 -> Mixed, incl. Riboflavin metabolism, and Calcium ion transport
ywqN, ALJ46089.1, ALJ46091.1, ydhP_2, ALJ46093.1 -> Mixed, incl. Acetyl xylan esterase (AXE1), and Lactone biosynthetic process
prmA, ALJ44832.1, ALJ44833.1, ALJ45142.1, alaC, ALJ45358.1, ALJ45385.1, ALJ45405.1, bamA_2, ALJ45629.1, ALJ45787.1, bamD, nreC_1, ALJ45881.1, ALJ46453.1, ALJ46454.1, ALJ46830.1, ALJ46883.1, ALJ47324.1, ALJ47442.1, ALJ47474.1, ALJ47565.1, ALJ47931.1, lepB_1, lepB_2, ALJ48041.1, ALJ48042.1, ALJ48074.1, ALJ48075.1, ALJ48162.1, ALJ48434.1, skp, bamA_3, ALJ48438.1, ALJ48443.1, ALJ48568.1, ALJ48569.1, surA, lptD, ALJ48572.1, ALJ48574.1, ALJ48628.1, ALJ49112.1, ALJ49114.1, ALJ49210.1, ALJ49214.1 -> Mixed, incl. Membrane organization, and Cis-trans isomerase activity
ALJ45142.1, ALJ45358.1, ALJ45385.1, bamA_2, ALJ45629.1, ALJ45787.1, bamD, ALJ46830.1, ALJ47442.1, ALJ47474.1, ALJ47931.1, lepB_1, lepB_2, ALJ48041.1, ALJ48042.1, ALJ48074.1, ALJ48075.1, ALJ48162.1, ALJ48434.1, skp, bamA_3, ALJ48438.1, ALJ48568.1, ALJ48569.1, surA, lptD, ALJ48572.1, ALJ48574.1, ALJ49112.1, ALJ49114.1, ALJ49210.1, ALJ49214.1 -> Mixed, incl. Membrane organization, and Cis-trans isomerase activity
ALJ45358.1, ALJ45385.1, bamA_2, ALJ45629.1, ALJ45787.1, bamD, ALJ46830.1, ALJ47442.1, ALJ47474.1, ALJ47931.1, ALJ48074.1, ALJ48075.1, ALJ48162.1, ALJ48434.1, skp, bamA_3, ALJ48438.1, ALJ48568.1, ALJ48569.1, surA, lptD, ALJ48572.1, ALJ48574.1, ALJ49210.1, ALJ49214.1 -> Mixed, incl. Membrane organization, and Cis-trans isomerase activity
ALJ45385.1, bamA_2, ALJ45787.1, bamD, ALJ46830.1, ALJ47474.1, ALJ47931.1, ALJ48074.1, ALJ48075.1, ALJ48434.1, skp, bamA_3, ALJ48438.1, ALJ49210.1, ALJ49214.1 -> Mixed, incl. Membrane organization, and PPIC-type PPIASE domain
ALJ45385.1, bamA_2, ALJ45787.1, ALJ46830.1, ALJ47474.1, ALJ47931.1, ALJ48074.1, ALJ48075.1, ALJ49210.1, ALJ49214.1 -> Mixed, incl. Lipid transport, and PPIC-type PPIASE domain
ALJ45385.1, bamA_2, ALJ46830.1, ALJ49210.1, ALJ49214.1 -> Mixed, incl. PPIC-type PPIASE domain, and Translocation and assembly module TamB
bamD, ALJ48434.1, skp, bamA_3, ALJ48438.1 -> Chaperone protein Skp, and Outer membrane lipoprotein BamD-like
ALJ48568.1, ALJ48569.1, surA, lptD, ALJ48572.1 -> PPIC-type PPIASE domain, and Lipid binding
rpmB, rpmG2, rpmE2, rpsU, rpsT, rpmF -> L28p-like, and Zinc-binding ribosomal protein
prmA, ALJ44832.1, ALJ44833.1, ALJ45405.1, ALJ46453.1, ALJ46883.1, ALJ47324.1, ALJ47565.1, ALJ48443.1, ALJ48628.1 -> Mixed, incl. Tetratricopeptide repeat, and Smr domain
ALJ46453.1, ALJ46883.1, ALJ47565.1, ALJ48443.1, ALJ48628.1 -> Mixed, incl. Smr domain, and Tetratricopeptide repeat
ALJ45359.1, ALJ45418.1, ALJ45421.1, lytG, ALJ46588.1, ALJ46598.1, ALJ47031.1, ALJ47649.1, ALJ47837.1, ALJ48094.1, gldH, infB_2, ALJ48639.1, ALJ48640.1, ALJ48642.1, rsmD, ALJ48855.1, ALJ48856.1, recD2_2, ALJ48887.1, ALJ49079.1 -> Mostly uncharacterized, incl. RNA methylation, and Peptidoglycan binding
ALJ45359.1, ALJ45421.1, lytG, ALJ46588.1, ALJ46598.1, ALJ47031.1, ALJ47837.1, ALJ48094.1, ALJ48639.1, ALJ48640.1, ALJ48642.1, rsmD, ALJ49079.1 -> Mostly uncharacterized, incl. Peptidoglycan binding, and Protein of unknown function DUF3098
ALJ45421.1, ALJ46598.1, ALJ47031.1, ALJ48094.1, ALJ48639.1, ALJ48640.1, ALJ48642.1 -> Mixed, incl. Peptidoglycan binding, and Acid-thiol ligase activity
ALJ45359.1, lytG, ALJ47837.1, rsmD, ALJ49079.1 -> Mixed, incl. Protein of unknown function DUF3098, and Mannosyl-glycoprotein endo-beta-N-acetylglucosaminidase
ALJ45418.1, ALJ47649.1, ALJ48855.1, ALJ48856.1, recD2_2, ALJ48887.1 -> Mixed, incl. UvrD-like helicase C-terminal domain, and Cro/C1-type helix-turn-helix domain
ALJ45476.1, ALJ45477.1, lspA, yocK, yhiM -> Mixed, incl. Aspartic-type peptidase activity, and Response to pH
ALJ45455.1, ALJ46624.1, ALJ46724.1, ALJ46725.1, ALJ46727.1, ALJ46731.1, ALJ47459.1, ALJ47517.1, ALJ47518.1, btuB_15, ALJ48611.1, ALJ48612.1, ALJ48631.1, ALJ48632.1, ALJ48633.1, yajL, mecI, ALJ49077.1, ALJ49211.1, ALJ49217.1 -> Mixed, incl. Protein transport, and Penicillin binding
ALJ46624.1, ALJ46724.1, ALJ46725.1, ALJ46727.1, ALJ46731.1, ALJ47459.1, ALJ48611.1, ALJ48612.1, mecI, ALJ49077.1, ALJ49211.1, ALJ49217.1 -> Mixed, incl. Gram-negative bacterial TonB protein C-terminal, and Penicillinase repressor
ALJ46724.1, ALJ46725.1, ALJ46727.1, ALJ46731.1, ALJ49211.1, ALJ49217.1 -> Mixed, incl. Biopolymer transport protein ExbD/TolR, and Signal-anchor
ALJ45455.1, ALJ47517.1, ALJ47518.1, btuB_15, ALJ48631.1, ALJ48632.1, ALJ48633.1, yajL -> Mixed, incl. DJ-1/PfpI, and Outer membrane lipoprotein BamD-like
hslR, pth, ALJ49369.1, ALJ49370.1, ALJ49371.1, ALJ49375.1 -> Mixed, incl. RNA-binding S4 domain, and Transcription antitermination
ALJ49204.1, ALJ49205.1, pafA, ALJ49208.1, lptC, tlyC, ALJ49215.1, rlmN, pdxA1, ntrC_2, ALJ49220.1, ALJ49221.1, ALJ49223.1, ALJ49224.1 -> Mostly uncharacterized, incl. KAP family P-loop domain, and MFS/sugar transport protein
